Organism: Elusimicrobium minutum Pei191, genome GCF_000020145.1 (Other_Bacteria); 2 of 46 orthologous groups of one pathway present.

- Cas1, CRISPR-Cas system-associated integrase Cas1 (COG1518): EMIN_RS01235 (WP_012414421.1, 298 aa)
- Cas9, CRISPR-Cas system type-II protein Cas9 (COG3513): EMIN_RS01230 (WP_012414420.1, 1195 aa)
Not found in this genome: Cas3 (COG1203), Csm5 (COG1332), Cmr4 (COG1336), Csm3 (COG1337), Cas2 (COG1343), Cas10 (COG1353), Cmr1 (COG1367), Csm2 (COG1421), Cas4 (COG1468), Csx1 (COG1517), Csm4 (COG1567), Cas6 (COG1583), Cmr6 (COG1604), Cas5 (COG1688), Cmr3 (COG1769), Cas7 (COG1857), Cas3 (COG2254), Cmr5 (COG3337), Csa3 (COG3415), Cas7 (COG3649), Csm6 (COG4006), Cas4 (COG4343), Cas6a (COG5551), Cas10d (COG5930), Cas12a (COG5931), Cas3f (COG5932), Cas5f (COG5933), Cas6e (COG5934), Cas6f (COG5935), Cas7f (COG5936), Cas8a4 (COG5937), Cas8b1 (COG5938), Cas8b2 (COG5939), Cas8b3 (COG5940), Cas8c (COG5941), Cas8e (COG5942), Cas8f (COG5943), Cas8g1 (COG5944), Csb1gr7 (COG5945), Csb5gr5 (COG5946), Csc1gr5 (COG5947), Csc2gr7 (COG5948), Cse2gr11 (COG5949), Csx10gr5 (COG5950)

Pathway or system: CRISPR-Cas system.
